Oxidative Phosphorylation in Chroogloeocystis siderophila 5 2 s c 1
Subsystem of EMBL GEMs Chroogloeocystis siderophila 5 2 s c 1, a genome-scale metabolic model of Chroogloeocystis siderophila 5 2 s c 1. It holds 15 reactions and 19 genes.
The model file names no subsystems; reactions are grouped by the subsystem or pathway that their identifiers have in BiGG, VMH, KEGG or MetaCyc, so a group may be only a fragment of its pathway.

reaction | equation | compartment | EC | gene rule | PMID
CA2abc: Calcium transport via ABC system | ATP [cytosol] + H2O [cytosol] + Calcium [extracellular space] → ADP [cytosol] + Calcium [cytosol] + H+ [cytosol] + Phosphate [cytosol] | several | 3.6.3.8 | WP_073549203.1 | -
CYO1bpp_syn: Cytochrome c oxidase, synechocystis (2 protons) | 4 H+ [cytosol] + 0.5 O2 [periplasm] + 2 Ferrocytochrome c6 [periplasm] → 2 H+ [periplasm] + H2O [periplasm] + 2 Ferricytochrome c6 [periplasm] | several | - | WP_073549790.1 and WP_073549791.1 and WP_073549868.1 | -
CYTBDpp_1: Cytochrome oxidase bd (plastocianine-8  2 protons) (periplasm) | 0.5 O2 + Plastoquinol → H2O + Plastoquinone | periplasm | - | WP_073550588.1 and WP_073550589.1 | -
GLCDpp: Glucose dehydrogenase (ubiquinone-8 as acceptor) (periplasm) | Ubiquinone-8 [cytosol] + D-Glucose [periplasm] + H2O [periplasm] → Ubiquinol-8 [cytosol] + D-Gluconate [periplasm] + H+ [periplasm] | several | - | WP_073548665.1 | -
NADH10: NADH dehydrogenase (menaquinone-8 & 0 protons) | H+ + Menaquinone 8 + NADH → Menaquinol 8 + NAD+ | cytosol | - | WP_073548181.1 or WP_073549078.1 | -
NADH5: NADH dehydrogenase (ubiquinone-8 ) | H+ + NADH + Ubiquinone-8 → NAD+ + Ubiquinol-8 | cytosol | - | WP_073549078.1 or WP_073550300.1 or WP_073550900.1 | -
NADPHQR2: NADPH Quinone Reductase (Ubiquinone-8) | H+ + NADPH + Ubiquinone-8 → NADP+ + Ubiquinol-8 | cytosol | - | WP_073547832.1 or WP_073547911.1 | -
NADPHQR3: NADPH Quinone Reductase (Menaquinone-8) | H+ + Menaquinone 8 + NADPH → Menaquinol 8 + NADP+ | cytosol | - | WP_073547911.1 or WP_073548181.1 | -
NADTRHD: NAD transhydrogenase | NAD+ + NADPH → NADH + NADP+ | cytosol | 1.6.1.3 | (WP_073549477.1 and WP_073549478.1) or (WP_015189371.1 and WP_073549477.1 and WP_073549478.1) | -
SUCDi: Succinate dehydrogenase (irreversible) | Ubiquinone-8 + Succinate → Fumarate + Ubiquinol-8 | cytosol | - | WP_073548707.1 and WP_073549265.1 | -
THD2pp: NAD(P) transhydrogenase (periplasm) | NADH [cytosol] + NADP+ [cytosol] + 2 H+ [periplasm] → 2 H+ [cytosol] + NAD+ [cytosol] + NADPH [cytosol] | several | 1.6.1.1 | WP_073549477.1 and WP_073549478.1 | -
TRDR: Thioredoxin reductase (NADPH) | H+ + NADPH + Oxidized thioredoxin → NADP+ + Reduced thioredoxin | cytosol | 1.8.1.9 | WP_073547937.1 | -
DMSOR2e: Dimethyl sulfoxide reductase (Demethylmenaquinol 8) | 2-Demethylmenaquinol 8 [cytosol] + Dimethyl sulfoxide [extracellular space] → 2-Demethylmenaquinone 8 [cytosol] + Dimethyl sulfide [extracellular space] + H2O [extracellular space] | several | - | - | -
NADH9: NADH dehydrogenase (demethylmenaquinone-8 & 0 protons) | 2-Demethylmenaquinone 8 + H+ + NADH → 2-Demethylmenaquinol 8 + NAD+ | cytosol | - | WP_073549078.1 | -
NADPHQR4: NADPH Quinone Reductase (2-Demethylmenaquinone-8) | 2-Demethylmenaquinone 8 + H+ + NADPH → 2-Demethylmenaquinol 8 + NADP+ | cytosol | - | WP_073547911.1 | -